A KEGG organism pathway
Organism: Streptomyces qinzhouensis (Prokaryotes > Bacteria > Actinomycetota > Streptomyces)
Genes are placed on KEGG's reference pathway by orthology. The organism may not use every step.

Reaction sequence 1 (genes listed for only part of it)
1. Acetyl-CoA <=> Malonyl-CoA. ATP + Acetyl-CoA + HCO3- <=> ADP + Orthophosphate + Malonyl-CoA (R00742, EC 6.4.1.2). Catalysed by acetyl-CoA/propionyl-CoA/long-chain acyl-CoA carboxylase, biotin carboxylase, biotin carboxyl carrier protein: FQU76_21695.
2. Malonyl-CoA => Malonyl-[acyl-carrier protein]. Malonyl-CoA + Acyl-carrier protein <=> CoA + Malonyl-[acyl-carrier protein] (R01626, EC 2.3.1.39). Catalysed by [acyl-carrier-protein] S-malonyltransferase: FQU76_00425, FQU76_08735, FQU76_32250, FQU76_33315.
3. From the substrate of step 1: Acetyl-CoA => Acetyl-[acyl-carrier protein]. Reaction R01624. No gene is listed for this step.
4. Acetyl-[acyl-carrier protein] + Malonyl-[acyl-carrier protein] => Acetoacetyl-[acp]. Acetyl-[acyl-carrier protein] + Malonyl-[acyl-carrier protein] <=> Acetoacetyl-[acp] + CO2 + Acyl-carrier protein (R04355, EC 2.3.1.179). Catalysed by 3-oxoacyl-[acyl-carrier-protein] synthase II: fabF (FQU76_08750), FQU76_11580.
- Alternative to steps 3-4: Acetyl-CoA + Malonyl-[acyl-carrier protein] => Acetoacetyl-[acp]. Acetyl-CoA + Malonyl-[acyl-carrier protein] <=> Acetoacetyl-[acp] + CoA + CO2 (R10707, EC 2.3.1.180). Catalysed by 3-oxoacyl-[acyl-carrier-protein] synthase III: FQU76_00545, FQU76_08740, FQU76_11615, FQU76_28690, FQU76_30250, FQU76_32110, FQU76_32500, FQU76_33195.

Further reactions
- Acetoacetyl-[acp] <=> (3R)-3-Hydroxybutanoyl-[acyl-carrier protein]. (3R)-3-Hydroxybutanoyl-[acyl-carrier protein] + NADP+ <=> Acetoacetyl-[acp] + NADPH + H+ (R04533, EC 1.1.1.100). Catalysed by 3-oxoacyl-[acyl-carrier protein] reductase: FQU76_00550, fabG (FQU76_00945), FQU76_03340, FQU76_03515, FQU76_04075, fabG (FQU76_05785), FQU76_05875, FQU76_11575, FQU76_22460, FQU76_25685, FQU76_26295, FQU76_26320, FQU76_32325, FQU76_33190.
- Butyryl-[acp] + Malonyl-[acyl-carrier protein] => 3-Oxohexanoyl-[acp]. Butyryl-[acp] + Malonyl-[acyl-carrier protein] <=> 3-Oxohexanoyl-[acp] + CO2 + Acyl-carrier protein (R04952, EC 2.3.1.179). Catalysed by 3-oxoacyl-[acyl-carrier-protein] synthase II: fabF, FQU76_11580.
- 3-Oxohexanoyl-[acp] <=> (3R)-3-Hydroxyhexanoyl-[acyl-carrier protein]. (3R)-3-Hydroxyhexanoyl-[acyl-carrier protein] + NADP+ <=> 3-Oxohexanoyl-[acp] + NADPH + H+ (R04953, EC 1.1.1.100). Catalysed by 3-oxoacyl-[acyl-carrier protein] reductase: FQU76_00550, fabG, FQU76_03340, FQU76_03515, FQU76_04075, FQU76_05875, FQU76_11575, FQU76_22460, FQU76_25685, FQU76_26295, FQU76_26320, FQU76_32325, FQU76_33190.
- Hexanoyl-[acp] + Malonyl-[acyl-carrier protein] => 3-Oxooctanoyl-[acp]. Hexanoyl-[acp] + Malonyl-[acyl-carrier protein] <=> 3-Oxooctanoyl-[acp] + CO2 + Acyl-carrier protein (R04957, EC 2.3.1.179). Catalysed by 3-oxoacyl-[acyl-carrier-protein] synthase II: fabF, FQU76_11580.
- 3-Oxooctanoyl-[acp] <=> (3R)-3-Hydroxyoctanoyl-[acyl-carrier protein]. (3R)-3-Hydroxyoctanoyl-[acyl-carrier protein] + NADP+ <=> 3-Oxooctanoyl-[acp] + NADPH + H+ (R04536, EC 1.1.1.100). Catalysed by 3-oxoacyl-[acyl-carrier protein] reductase: FQU76_00550, fabG, FQU76_03340, FQU76_03515, FQU76_04075, FQU76_05875, FQU76_11575, FQU76_22460, FQU76_25685, FQU76_26295, FQU76_26320, FQU76_32325, FQU76_33190.
- Octanoyl-[acp] + Malonyl-[acyl-carrier protein] => 3-Oxodecanoyl-[acp]. Octanoyl-[acp] + Malonyl-[acyl-carrier protein] <=> 3-Oxodecanoyl-[acp] + CO2 + Acyl-carrier protein (R04960, EC 2.3.1.179). Catalysed by 3-oxoacyl-[acyl-carrier-protein] synthase II: fabF, FQU76_11580.
- 3-Oxodecanoyl-[acp] <=> (3R)-3-Hydroxydecanoyl-[acyl-carrier protein]. (3R)-3-Hydroxydecanoyl-[acyl-carrier protein] + NADP+ <=> 3-Oxodecanoyl-[acp] + NADPH (R04534, EC 1.1.1.100). Catalysed by 3-oxoacyl-[acyl-carrier protein] reductase: FQU76_00550, fabG, FQU76_03340, FQU76_03515, FQU76_04075, FQU76_05875, FQU76_11575, FQU76_22460, FQU76_25685, FQU76_26295, FQU76_26320, FQU76_32325, FQU76_33190.
- Decanoyl-[acp] + Malonyl-[acyl-carrier protein] => 3-Oxododecanoyl-[acp]. Decanoyl-[acp] + Malonyl-[acyl-carrier protein] <=> 3-Oxododecanoyl-[acp] + CO2 + Acyl-carrier protein (R04963, EC 2.3.1.179). Catalysed by 3-oxoacyl-[acyl-carrier-protein] synthase II: fabF, FQU76_11580.
- 3-Oxododecanoyl-[acp] <=> (3R)-3-Hydroxydodecanoyl-[acyl-carrier protein]. (3R)-3-Hydroxydodecanoyl-[acyl-carrier protein] + NADP+ <=> 3-Oxododecanoyl-[acp] + NADPH + H+ (R04964, EC 1.1.1.100). Catalysed by 3-oxoacyl-[acyl-carrier protein] reductase: FQU76_00550, fabG, FQU76_03340, FQU76_03515, FQU76_04075, FQU76_05875, FQU76_11575, FQU76_22460, FQU76_25685, FQU76_26295, FQU76_26320, FQU76_32325, FQU76_33190.
- Dodecanoyl-[acyl-carrier protein] + Malonyl-[acyl-carrier protein] => 3-Oxotetradecanoyl-[acp]. Dodecanoyl-[acyl-carrier protein] + Malonyl-[acyl-carrier protein] <=> 3-Oxotetradecanoyl-[acp] + CO2 + Acyl-carrier protein (R04726, EC 2.3.1.179). Catalysed by 3-oxoacyl-[acyl-carrier-protein] synthase II: fabF, FQU76_11580.
- 3-Oxotetradecanoyl-[acp] <=> (3R)-3-Hydroxytetradecanoyl-[acyl-carrier protein]. (3R)-3-Hydroxytetradecanoyl-[acyl-carrier protein] + NADP+ <=> 3-Oxotetradecanoyl-[acp] + NADPH + H+ (R04566, EC 1.1.1.100). Catalysed by 3-oxoacyl-[acyl-carrier protein] reductase: FQU76_00550, fabG, FQU76_03340, FQU76_03515, FQU76_04075, FQU76_05875, FQU76_11575, FQU76_22460, FQU76_25685, FQU76_26295, FQU76_26320, FQU76_32325, FQU76_33190.
- Tetradecanoyl-[acp] + Malonyl-[acyl-carrier protein] => 3-Oxohexadecanoyl-[acp]. Tetradecanoyl-[acp] + Malonyl-[acyl-carrier protein] <=> 3-Oxohexadecanoyl-[acp] + CO2 + Acyl-carrier protein (R04968, EC 2.3.1.179). Catalysed by 3-oxoacyl-[acyl-carrier-protein] synthase II: fabF, FQU76_11580.
- 3-Oxohexadecanoyl-[acp] <=> (3R)-3-Hydroxypalmitoyl-[acyl-carrier protein]. (3R)-3-Hydroxypalmitoyl-[acyl-carrier protein] + NADP+ <=> 3-Oxohexadecanoyl-[acp] + NADPH + H+ (R04543, EC 1.1.1.100). Catalysed by 3-oxoacyl-[acyl-carrier protein] reductase: FQU76_00550, fabG, FQU76_03340, FQU76_03515, FQU76_04075, FQU76_05875, FQU76_11575, FQU76_22460, FQU76_25685, FQU76_26295, FQU76_26320, FQU76_32325, FQU76_33190.
- Hexadecanoic acid => Palmitoyl-CoA. ATP + Hexadecanoic acid + CoA <=> AMP + Palmitoyl-CoA + Diphosphate (R01280, EC 6.2.1.3). Catalysed by long-chain-fatty-acid---CoA ligase: FQU76_00930, FQU76_07255, FQU76_09195, FQU76_11565, FQU76_11690, FQU76_28680, FQU76_30955.
- Acyl-[acyl-carrier protein] + Malonyl-[acyl-carrier protein] => 3-Oxoacyl-[acyl-carrier protein]. Acyl-[acyl-carrier protein] + Malonyl-[acyl-carrier protein] <=> 3-Oxoacyl-[acyl-carrier protein] + CO2 + Acyl-carrier protein (R02768, EC 2.3.1.179). Catalysed by 3-oxoacyl-[acyl-carrier-protein] synthase II: fabF, FQU76_11580.
- 3-Oxoacyl-[acyl-carrier protein] <=> (3R)-3-Hydroxyacyl-[acyl-carrier protein]. (3R)-3-Hydroxyacyl-[acyl-carrier protein] + NADP+ <=> 3-Oxoacyl-[acyl-carrier protein] + NADPH + H+ (R02767, EC 1.1.1.100). Catalysed by 3-oxoacyl-[acyl-carrier protein] reductase: FQU76_00550, fabG, FQU76_03340, FQU76_03515, FQU76_04075, FQU76_05875, FQU76_11575, FQU76_22460, FQU76_25685, FQU76_26295, FQU76_26320, FQU76_32325, FQU76_33190.
- Hexadecanoyl-[acp] + Malonyl-[acyl-carrier protein] => 3-Oxostearoyl-[acp]. Hexadecanoyl-[acp] + Malonyl-[acyl-carrier protein] <=> 3-Oxostearoyl-[acp] + Acyl-carrier protein + CO2 (R07762, EC 2.3.1.179). Catalysed by 3-oxoacyl-[acyl-carrier-protein] synthase II: fabF, FQU76_11580.
- 3-Oxostearoyl-[acp] <=> (3R)-3-Hydroxyoctadecanoyl-[acyl-carrier protein]. 3-Oxostearoyl-[acp] + NADPH + H+ <=> (3R)-3-Hydroxyoctadecanoyl-[acyl-carrier protein] + NADP+ (R07763, EC 1.1.1.100). Catalysed by 3-oxoacyl-[acyl-carrier protein] reductase: FQU76_00550, fabG, FQU76_03340, FQU76_03515, FQU76_04075, FQU76_05875, FQU76_11575, FQU76_22460, FQU76_25685, FQU76_26295, FQU76_26320, FQU76_32325, FQU76_33190.
- Octadecanoyl-[acyl-carrier protein] => Oleoyl-[acyl-carrier protein]. Octadecanoyl-[acyl-carrier protein] + 2 Reduced ferredoxin + Oxygen + 2 H+ <=> Oleoyl-[acyl-carrier protein] + 2 Oxidized ferredoxin + 2 H2O (R03370, EC 1.14.19.2). Catalysed by acyl-[acyl-carrier protein] desaturase: FQU76_29120.
- Hexadecanoyl-[acp] => Hexadecenoyl-[acyl-carrier protein]. Hexadecanoyl-[acp] + 2 Reduced ferredoxin + Oxygen + 2 H+ <=> Hexadecenoyl-[acyl-carrier protein] + 2 Oxidized ferredoxin + 2 H2O (R08161, EC 1.14.19.2). Catalysed by acyl-[acyl-carrier protein] desaturase: FQU76_29120.
- Long-chain fatty acid => Long-chain acyl-CoA. ATP + Long-chain fatty acid + CoA <=> AMP + Diphosphate + Long-chain acyl-CoA (R00390, EC 6.2.1.3). Catalysed by long-chain-fatty-acid---CoA ligase: FQU76_00930, FQU76_07255, FQU76_09195, FQU76_11565, FQU76_11690, FQU76_28680, FQU76_30955.

Other genes on the map
- FQU76_08745: acyl carrier protein [K02078]
- FQU76_11650: acyl carrier protein [K02078]
- FQU76_30255: hypothetical protein [K02078]
- FQU76_32115: acyl carrier protein [K02078]
- FQU76_06705: SDR family oxidoreductase [K28220; EC 1.1.-.-]

This pathway is Fatty acid biosynthesis - Streptomyces qinzhouensis.
KEGG pathway sqz00061
Class: Metabolism > Lipid metabolism

Modules complete in this genome
- beta-Oxidation, acyl-CoA synthesis (M00086)
